Propanoate metabolism - Pseudomonas tremae
KEGG pathway ptre00640
Organism: Pseudomonas tremae (Prokaryotes > Bacteria > other Gammaproteobacteria > Pseudomonas)
Projected from a reference pathway through KEGG orthologs, so not all of it need apply to this organism.
Only part of this genome's gene assignments is listed here.
Class: Metabolism > Carbohydrate metabolism

## Methylcitrate cycle (module M00982, complete in this genome)
Step 1: Oxaloacetate + Propanoyl-CoA <=> 2-Methylcitrate. 2-Methylcitrate + CoA <=> Propanoyl-CoA + Oxaloacetate + H2O (R00931, EC 2.3.3.5). Catalysed by 2-methylcitrate synthase: prpC (I9H09_15215).
Step 2: 2-Methylcitrate => 2-Methyl-trans-aconitate. 2-Methylcitrate <=> 2-Methyl-trans-aconitate + H2O (R11263, EC 4.2.1.117). Catalysed by 2-methylcitrate dehydratase (2-methyl-trans-aconitate forming): acnD (I9H09_15210).
Step 3: 2-Methyl-trans-aconitate <=> (Z)-But-2-ene-1,2,3-tricarboxylate (R11264, EC 5.3.3.-). Catalysed by 2-methylaconitate isomerase: prpF (I9H09_15205).
Step 4: (Z)-But-2-ene-1,2,3-tricarboxylate <=> (2S,3R)-3-Hydroxybutane-1,2,3-tricarboxylate. (2S,3R)-3-Hydroxybutane-1,2,3-tricarboxylate <=> (Z)-But-2-ene-1,2,3-tricarboxylate + H2O (R04425, EC 4.2.1.99). Catalysed by aconitate hydratase 2 / 2-methylisocitrate dehydratase: acnB (I9H09_09180); aconitate hydratase A / 2-methylisocitrate dehydratase: acnA (I9H09_08910).
Step 5: (2S,3R)-3-Hydroxybutane-1,2,3-tricarboxylate <=> Succinate. (2S,3R)-3-Hydroxybutane-1,2,3-tricarboxylate <=> Pyruvate + Succinate (R00409, EC 4.1.3.30). Catalysed by isocitrate/methylisocitrate lyase: aceA (I9H09_10750); methylisocitrate lyase: prpB (I9H09_15220).
Step 6: Succinate => Fumarate. Quinone + Succinate <=> Hydroquinone + Fumarate (R02164, EC 1.3.5.1). Catalysed by succinate dehydrogenase cytochrome b subunit: sdhC (I9H09_15620); succinate dehydrogenase membrane anchor subunit: sdhD (I9H09_15615).
Step 7: Fumarate => (S)-Malate. Reaction R01082.
Step 8: (S)-Malate => Oxaloacetate. (S)-Malate + Quinone <=> Oxaloacetate + Hydroquinone (R00361, EC 1.1.5.4). Catalysed by malate dehydrogenase (quinone): mqo (I9H09_04680), mqo (I9H09_13605).

## Further reactions
  Propenoyl-CoA <=> 3-Hydroxypropionyl-CoA. 3-Hydroxypropionyl-CoA <=> Propenoyl-CoA + H2O (R03045, EC 4.2.1.17). Catalysed by enoyl-CoA hydratase: I9H09_11485; 3-hydroxyacyl-CoA dehydrogenase / enoyl-CoA hydratase / 3-hydroxybutyryl-CoA epimerase / enoyl-CoA isomerase: fadB (I9H09_10260).
  3-Oxopropanoate => Acetyl-CoA. 3-Oxopropanoate + CoA + NAD+ <=> Acetyl-CoA + CO2 + NADH + H+ (R00705, EC 1.2.1.18, 1.2.1.27). Catalysed by malonate-semialdehyde dehydrogenase (acetylating) / methylmalonate-semialdehyde dehydrogenase: I9H09_10355.
  3-Oxopropanoate => Acetyl-CoA. 3-Oxopropanoate + CoA + NADP+ <=> Acetyl-CoA + CO2 + NADPH + H+ (R00706, EC 1.2.1.18). Catalysed by malonate-semialdehyde dehydrogenase (acetylating) / methylmalonate-semialdehyde dehydrogenase: I9H09_10355.
  Propanoyl-CoA <=> Propionyladenylate. Propionyladenylate + CoA <=> AMP + Propanoyl-CoA (R00926, EC 6.2.1.1). Catalysed by acetyl-CoA synthetase: acs (I9H09_08030).
  Propionyladenylate <=> Propanoate. ATP + Propanoate <=> Diphosphate + Propionyladenylate (R01354, EC 6.2.1.1). Catalysed by acetyl-CoA synthetase: acs.
  Propanoyl phosphate <=> Propanoyl-CoA. Propanoyl-CoA + Orthophosphate <=> Propanoyl phosphate + CoA (R00921, EC 2.3.1.8). Catalysed by phosphate acetyltransferase: pta (I9H09_04775).
  Enzyme N6-(dihydrolipoyl)lysine => Enzyme N6-(lipoyl)lysine. Enzyme N6-(dihydrolipoyl)lysine + NAD+ <=> Enzyme N6-(lipoyl)lysine + NADH + H+ (R07618, EC 1.8.1.4). Catalysed by dihydrolipoyl dehydrogenase: lpdA (I9H09_15590).
  3-Oxopropanoate <=> beta-Alanine. L-Alanine + 3-Oxopropanoate <=> Pyruvate + beta-Alanine (R00907, EC 2.6.1.18). Catalysed by beta-alanine--pyruvate transaminase: I9H09_04100.
  beta-Alanine <=> 3-Oxopropanoate. beta-Alanine + 2-Oxoglutarate <=> 3-Oxopropanoate + L-Glutamate (R00908, EC 2.6.1.19). Catalysed by 4-aminobutyrate aminotransferase / (S)-3-amino-2-methylpropionate transaminase / 5-aminovalerate transaminase: gabT (I9H09_01295).
  Acetyl-CoA => Malonyl-CoA. ATP + Acetyl-CoA + HCO3- <=> ADP + Orthophosphate + Malonyl-CoA (R00742, EC 6.4.1.2). Catalysed by acetyl-CoA carboxylase, biotin carboxylase subunit: accC (I9H09_20915); acetyl-CoA carboxylase carboxyl transferase subunit alpha: I9H09_06675.
  (S)-Methylmalonate semialdehyde => Propanoyl-CoA. (S)-Methylmalonate semialdehyde + CoA + NAD+ <=> Propanoyl-CoA + CO2 + NADH + H+ (R00935, EC 1.2.1.27). Catalysed by malonate-semialdehyde dehydrogenase (acetylating) / methylmalonate-semialdehyde dehydrogenase: I9H09_10355.
  Succinate <=> Succinyl-CoA. ATP + Succinate + CoA <=> ADP + Orthophosphate + Succinyl-CoA (R00405, EC 6.2.1.5). Catalysed by succinyl-CoA synthetase alpha subunit: sucD (I9H09_15580); succinyl-CoA synthetase beta subunit: sucC (I9H09_15585).

## Modules complete in this genome
  Methylcitrate cycle (M00982)
